IMP biosynthesis via salvage pathway in Botrytis fragariae

Class: Purine metabolism. Proteins placed by automatic annotation (unreviewed entries).

Other members. Genes: Bfra_009437 (A0A8H6ANU3)
